# Amino sugar and nucleotide sugar metabolism - Clostridium thermosuccinogenes
KEGG pathway cthd00520
Organism: Clostridium thermosuccinogenes (Prokaryotes > Bacteria > Clostridia > Clostridium)
Derived from the reference map by orthology, which does not show that the pathway is active here.
Class: Metabolism > Glycan biosynthesis and metabolism

[UDP-MurNAc biosynthesis, Fru-6P => UDP-MurNAc (module M00995, complete in this genome)]
(1) D-Fructose 6-phosphate => D-Glucosamine 6-phosphate. L-Glutamine + D-Fructose 6-phosphate <=> L-Glutamate + D-Glucosamine 6-phosphate (R00768, EC 2.6.1.16). Catalysed by glutamine---fructose-6-phosphate transaminase (isomerizing): glmS (CDO33_10180), CDO33_16410.
(2) D-Glucosamine 6-phosphate <=> alpha-D-Glucosamine 1-phosphate. alpha-D-Glucosamine 1-phosphate <=> D-Glucosamine 6-phosphate (R02060, EC 5.4.2.10). Catalysed by phosphoglucosamine mutase: CDO33_10190.
(3) alpha-D-Glucosamine 1-phosphate => N-Acetyl-alpha-D-glucosamine 1-phosphate. Acetyl-CoA + alpha-D-Glucosamine 1-phosphate <=> CoA + N-Acetyl-alpha-D-glucosamine 1-phosphate (R05332, EC 2.3.1.157). Catalysed by bifunctional UDP-N-acetylglucosamine pyrophosphorylase / glucosamine-1-phosphate N-acetyltransferase: glmU (CDO33_00260), CDO33_16460.
(4) N-Acetyl-alpha-D-glucosamine 1-phosphate => UDP-N-acetyl-alpha-D-glucosamine. UTP + N-Acetyl-alpha-D-glucosamine 1-phosphate <=> Diphosphate + UDP-N-acetyl-alpha-D-glucosamine (R00416, EC 2.7.7.23). Catalysed by bifunctional UDP-N-acetylglucosamine pyrophosphorylase / glucosamine-1-phosphate N-acetyltransferase: glmU, CDO33_16460.
(5) UDP-N-acetyl-alpha-D-glucosamine => UDP-N-acetyl-3-(1-carboxyvinyl)-D-glucosamine. Phosphoenolpyruvate + UDP-N-acetyl-alpha-D-glucosamine <=> UDP-N-acetyl-3-(1-carboxyvinyl)-D-glucosamine + Orthophosphate (R00660, EC 2.5.1.7). Catalysed by UDP-N-acetylglucosamine 1-carboxyvinyltransferase: murA (CDO33_00195), CDO33_19960, murA (CDO33_09055).
(6) UDP-N-acetyl-3-(1-carboxyvinyl)-D-glucosamine => UDP-N-acetylmuramate. UDP-N-acetylmuramate + NAD+ <=> UDP-N-acetyl-3-(1-carboxyvinyl)-D-glucosamine + NADH + H+ (R03191, EC 1.3.1.98). Catalysed by UDP-N-acetylmuramate dehydrogenase: CDO33_15220. Alternatively: UDP-N-acetylmuramate + NADP+ <=> UDP-N-acetyl-3-(1-carboxyvinyl)-D-glucosamine + NADPH + H+ (R03192, EC 1.3.1.98). Catalysed by UDP-N-acetylmuramate dehydrogenase: CDO33_15220.

[UDP-Glc biosynthesis, Glc => UDP-Glc (module M00549, complete in this genome)]
(1) alpha-D-Glucose => alpha-D-Glucose 6-phosphate. ATP + alpha-D-Glucose <=> ADP + alpha-D-Glucose 6-phosphate (R01786, EC 2.7.1.2). Catalysed by glucokinase: CDO33_03980, CDO33_17645.
(2) alpha-D-Glucose 6-phosphate <=> D-Glucose 1-phosphate. D-Glucose 1-phosphate <=> alpha-D-Glucose 6-phosphate (R00959, EC 5.4.2.2). Catalysed by phosphoglucomutase: CDO33_05685.
(3) D-Glucose 1-phosphate <=> UDP-glucose. UTP + D-Glucose 1-phosphate <=> Diphosphate + UDP-glucose (R00289, EC 2.7.7.9). Catalysed by UTP--glucose-1-phosphate uridylyltransferase: galU (CDO33_19125).

[GDP-Man biosynthesis, Fru-6P => GDP-Man (module M01000, complete in this genome)]
(1) D-Fructose 6-phosphate <=> D-Mannose 6-phosphate. D-Mannose 6-phosphate <=> D-Fructose 6-phosphate (R00772, EC 5.3.1.8). Catalysed by mannose-6-phosphate isomerase: CDO33_00540.
(2) D-Mannose 6-phosphate <=> D-Mannose 1-phosphate (R01818, EC 5.4.2.8). Catalysed by mannose-1-phosphate guanylyltransferase / phosphomannomutase: CDO33_07985.
(3) D-Mannose 1-phosphate <=> GDP-mannose. GTP + D-Mannose 1-phosphate <=> Diphosphate + GDP-mannose (R00885, EC 2.7.7.13). Catalysed by mannose-1-phosphate guanylyltransferase: CDO33_11830; mannose-1-phosphate guanylyltransferase: CDO33_15935; mannose-1-phosphate guanylyltransferase / phosphomannomutase: CDO33_07985.

[UDP-Gal biosynthesis, Gal => UDP-Gal (module M00554, complete in this genome)]
(1) alpha-D-Galactose => alpha-D-Galactose 1-phosphate. ATP + alpha-D-Galactose <=> ADP + alpha-D-Galactose 1-phosphate (R01092, EC 2.7.1.6). Catalysed by galactokinase: CDO33_16455, CDO33_10430.
(2) alpha-D-Galactose 1-phosphate <=> UDP-alpha-D-galactose. UDP-glucose + alpha-D-Galactose 1-phosphate <=> D-Glucose 1-phosphate + UDP-alpha-D-galactose (R00955, EC 2.7.7.12). Catalysed by UDPglucose--hexose-1-phosphate uridylyltransferase: galT (CDO33_10435).

[UDP-Galf biosynthesis, UDP-Glc => UDP-Galf (module M01004, complete in this genome)]
(1) UDP-glucose <=> UDP-alpha-D-galactose (R00291, EC 5.1.3.2). Catalysed by UDP-glucose 4-epimerase: galE (CDO33_01360).
(2) UDP-alpha-D-galactose <=> UDP-alpha-D-galactofuranose (R00505, EC 5.4.99.9). Catalysed by UDP-galactopyranose mutase: glf (CDO33_01190).

[Further reactions]
  1,6-Anhydro-N-acetyl-beta-muramate => N-Acetylmuramic acid 6-phosphate. ATP + 1,6-Anhydro-N-acetyl-beta-muramate + H2O <=> ADP + N-Acetylmuramic acid 6-phosphate (R12755, EC 2.7.1.170). Catalysed by anhydro-N-acetylmuramic acid kinase: CDO33_11775.
  UDP-glucuronate => UDP-D-xylose. UDP-glucuronate <=> UDP-D-xylose + CO2 (R01384, EC 4.1.1.35). Catalysed by UDP-glucuronate decarboxylase: CDO33_00690, CDO33_15955.
  D-Glucosamine 6-phosphate => D-Fructose 6-phosphate. D-Glucosamine 6-phosphate + H2O <=> D-Fructose 6-phosphate + Ammonia (R00765, EC 3.5.99.6). Catalysed by glucosamine-6-phosphate deaminase: CDO33_02165, CDO33_08225.
  UDP-N-acetyl-alpha-D-glucosamine <=> UDP-N-acetyl-D-mannosamine (R00420, EC 5.1.3.14). Catalysed by UDP-N-acetylglucosamine 2-epimerase (non-hydrolysing): CDO33_19260.
  Chitin => N-Acetyl-D-glucosamine. Chitin + H2O <=> N-Acetyl-D-glucosamine + Chitin (R01206, EC 3.2.1.14). Catalysed by chitinase: CDO33_16470.
  N-Acetyl-D-mannosamine 6-phosphate <=> N-Acetyl-D-glucosamine 6-phosphate. N-Acetyl-D-glucosamine 6-phosphate <=> N-Acetyl-D-mannosamine 6-phosphate (R02087, EC 5.1.3.9). Catalysed by N-acylglucosamine-6-phosphate 2-epimerase: CDO33_03985.
  N-Acetyl-D-glucosamine 6-phosphate => D-Glucosamine 6-phosphate. N-Acetyl-D-glucosamine 6-phosphate + H2O <=> D-Glucosamine 6-phosphate + Acetate (R02059, EC 3.5.1.25). Catalysed by N-acetylglucosamine-6-phosphate deacetylase: nagA (CDO33_00525), nagA (CDO33_08230).
  Chitin => Chitobiose. Chitin + H2O <=> Chitobiose + Chitin (R02334, EC 3.2.1.14). Catalysed by chitinase: CDO33_16470.
  Chitobiose => N-Acetyl-D-glucosamine. Chitobiose + H2O <=> 2 N-Acetyl-D-glucosamine (R00022, EC 3.2.1.52). Catalysed by beta-N-acetylhexosaminidase: CDO33_09615, CDO33_11770; hexosaminidase: CDO33_06175.
  N-Acetylmuramic acid 6-phosphate <=> N-Acetyl-D-glucosamine 6-phosphate. (R)-Lactate + N-Acetyl-D-glucosamine 6-phosphate <=> N-Acetylmuramic acid 6-phosphate + H2O (R08555, EC 4.2.1.126). Catalysed by N-acetylmuramic acid 6-phosphate etherase: murQ (CDO33_11795).
  alpha-D-Glucose 6-phosphate <=> beta-D-Fructose 6-phosphate (R02740, EC 5.3.1.9). Catalysed by glucose-6-phosphate isomerase: CDO33_10320.
  alpha-D-Glucose 6-phosphate <=> D-Fructose 6-phosphate (R13199, EC 5.3.1.9). Catalysed by glucose-6-phosphate isomerase: CDO33_10320.
  D-Glucose 1-phosphate <=> CDP-glucose. CTP + D-Glucose 1-phosphate <=> Diphosphate + CDP-glucose (R00956, EC 2.7.7.33). Catalysed by glucose-1-phosphate cytidylyltransferase: rfbF (CDO33_00675).
  1,4-beta-D-Xylan => D-Xylose. D-Xylose + 1,4-beta-D-Xylan <=> 1,4-beta-D-Xylan + H2O (R01433, EC 3.2.1.37). Catalysed by xylan 1,4-beta-xylosidase: CDO33_11095, CDO33_02435, CDO33_02445.
  UDP-L-arabinose <=> UDP-L-arabinofuranose (R09009, EC 5.4.99.9). Catalysed by UDP-galactopyranose mutase: glf.
  Arabinan => L-Arabinose. Arabinan + H2O <=> Arabinan + L-Arabinose (R01762, EC 3.2.1.55). Catalysed by alpha-L-arabinofuranosidase: CDO33_11895, CDO33_04590.
  GDP-L-fucose <=> GDP-4-dehydro-6-deoxy-D-mannose. GDP-L-fucose + NADP+ <=> GDP-4-dehydro-6-deoxy-D-mannose + NADPH + H+ (R05692, EC 1.1.1.271). Catalysed by GDP-L-fucose synthase: CDO33_15985.
  D-Fructose => D-Fructose 6-phosphate. ATP + D-Fructose <=> ADP + D-Fructose 6-phosphate (R00760, EC 2.7.1.4). Catalysed by fructokinase: CDO33_11935, CDO33_13025, CDO33_01915.

[Other genes on the map]
  CDO33_18245: UDP-N-acetyl-D-mannosamine dehydrogenase [K02472; EC 1.1.1.336]
  CDO33_08210: oxidoreductase [K13020; EC 1.1.1.335]
  CDO33_08265: hypothetical protein [K13020; EC 1.1.1.335]
  CDO33_01145: UDP-glucose 4-epimerase [K15894; EC 4.2.1.115]
  gmd (CDO33_15995): GDP-mannose 4,6-dehydratase [K01711; EC 4.2.1.47]
  rfbG (CDO33_00680): CDP-glucose 4,6-dehydratase [K01709; EC 4.2.1.45]
  CDO33_00685: lipopolysaccharide biosynthesis protein RfbH [K12452; EC 1.17.1.1]

[Modules complete in this genome]
  UDP-Glc biosynthesis, Glc => UDP-Glc (M00549)
  UDP-Gal biosynthesis, Gal => UDP-Gal (M00554)
  UDP-GlcNAc biosynthesis, prokaryotes, Fru-6P => UDP-GlcNAc (M00909)
  UDP-MurNAc biosynthesis, Fru-6P => UDP-MurNAc (M00995)
  UDP-Galf biosynthesis, UDP-Glc => UDP-Galf (M01004)
  GDP-Man biosynthesis, Fru-6P => GDP-Man (M01000)
